Ethylene Glycol Degradation (PW355532)

Organism: Paraprevotella clara YIT 11840
Category: Metabolic
Propagated by homology from PW002093

Description
Ethylene glycol, or 1,2-ethanediol, is used to produce substances such as plastics, solvents, surfactants, explosives and cosmetics. Many of these are discarded into waste treatment and landfills. Both aerobic and anaerobic microorganisms can degrade ethylene glycol. While ethylene glycol cannot be used as a carbon source by wild-type E.coli, it can be utilized by isolated mutant strains. These strains contain two regulatory mutations: a mutation that increases propanediol oxidoreductase levels which functions to metabolize propanediol, and increased activity of Glycolaldehyde dehydrogenase to produce glycolate from glycolaldehyde.

Compounds and other labels in the diagram
Ethylene glycol; Glycolaldehyde; Glycolic acid; Hydrogen Ion; NAD; NADH; Water